A KEGG organism pathway
Organism: Rhodopirellula baltica (Prokaryotes > Bacteria > Planctomycetota > Rhodopirellula)
The steps and any description are KEGG's general ones. This genome's genes are matched to them by orthology.

[Reaction sequence 1]
Step 1: Pyruvate => (S)-2-Acetolactate. (S)-2-Acetolactate + CO2 <=> 2 Pyruvate (R00226, EC 2.2.1.6). Catalysed by acetolactate synthase I/II/III large subunit: RB12905; acetolactate synthase I/III small subunit: ilvN (RB9871).
Step 2: (S)-2-Acetolactate <=> 3-Hydroxy-3-methyl-2-oxobutanoic acid (R05071, EC 1.1.1.86). Catalysed by ketol-acid reductoisomerase: ilvC (RB9869).
Step 3: 3-Hydroxy-3-methyl-2-oxobutanoic acid <=> (R)-2,3-Dihydroxy-3-methylbutanoate. (R)-2,3-Dihydroxy-3-methylbutanoate + NADP+ <=> 3-Hydroxy-3-methyl-2-oxobutanoic acid + NADPH + H+ (R04440, EC 1.1.1.86). Catalysed by ketol-acid reductoisomerase: ilvC.
* Alternative to steps 2-3: (S)-2-Acetolactate => (R)-2,3-Dihydroxy-3-methylbutanoate. (R)-2,3-Dihydroxy-3-methylbutanoate + NADP+ <=> (S)-2-Acetolactate + NADPH + H+ (R04439, EC 1.1.1.86). Catalysed by ketol-acid reductoisomerase: ilvC.
Step 4: (R)-2,3-Dihydroxy-3-methylbutanoate => 3-Methyl-2-oxobutanoic acid. (R)-2,3-Dihydroxy-3-methylbutanoate <=> 3-Methyl-2-oxobutanoic acid + H2O (R04441, EC 4.2.1.9). Catalysed by dihydroxy-acid dehydratase: ilvD (RB12087).
Step 5: 3-Methyl-2-oxobutanoic acid => L-Valine. L-Valine + 2-Oxoglutarate <=> 3-Methyl-2-oxobutanoic acid + L-Glutamate (R01214, EC 2.6.1.42). Catalysed by branched-chain amino acid aminotransferase: ilvE (RB8126), ilvE (RB5738).
Step 6: New starting compound: 2-Oxobutanoate => (S)-2-Aceto-2-hydroxybutanoate. Pyruvate + 2-Oxobutanoate <=> (S)-2-Aceto-2-hydroxybutanoate + CO2 (R08648, EC 2.2.1.6). Catalysed by acetolactate synthase I/II/III large subunit: RB12905; acetolactate synthase I/III small subunit: ilvN.
Step 7: (S)-2-Aceto-2-hydroxybutanoate <=> (R)-3-Hydroxy-3-methyl-2-oxopentanoate (R05069, EC 1.1.1.86). Catalysed by ketol-acid reductoisomerase: ilvC.
Step 8: (R)-3-Hydroxy-3-methyl-2-oxopentanoate <=> (R)-2,3-Dihydroxy-3-methylpentanoate. (R)-2,3-Dihydroxy-3-methylpentanoate + NADP+ <=> (R)-3-Hydroxy-3-methyl-2-oxopentanoate + NADPH + H+ (R05068, EC 1.1.1.86). Catalysed by ketol-acid reductoisomerase: ilvC.
Step 9: (R)-2,3-Dihydroxy-3-methylpentanoate => (S)-3-Methyl-2-oxopentanoic acid. (R)-2,3-Dihydroxy-3-methylpentanoate <=> (S)-3-Methyl-2-oxopentanoic acid + H2O (R05070, EC 4.2.1.9). Catalysed by dihydroxy-acid dehydratase: ilvD.
Step 10: (S)-3-Methyl-2-oxopentanoic acid => L-Isoleucine. L-Isoleucine + 2-Oxoglutarate <=> (S)-3-Methyl-2-oxopentanoic acid + L-Glutamate (R02199, EC 2.6.1.42). Catalysed by branched-chain amino acid aminotransferase: ilvE.

[Reaction sequence 2]
Step 1: 3-Methyl-2-oxobutanoic acid + Acetyl-CoA => alpha-Isopropylmalate. alpha-Isopropylmalate + CoA <=> Acetyl-CoA + 3-Methyl-2-oxobutanoic acid + H2O (R01213, EC 2.3.3.13). Catalysed by 2-isopropylmalate synthase: leuA (RB12756), leuA (RB1317).
Step 2: alpha-Isopropylmalate <=> (2R,3S)-3-Isopropylmalate. alpha-Isopropylmalate <=> 2-Isopropylmaleate + H2O (R03968, EC 4.2.1.33). Catalysed by 3-isopropylmalate/(R)-2-methylmalate dehydratase large subunit: leuA (RB12656); 3-isopropylmalate/(R)-2-methylmalate dehydratase small subunit: leuD (RB12658). Then: (2R,3S)-3-Isopropylmalate <=> 2-Isopropylmaleate + H2O (R04001, EC 4.2.1.33). Catalysed by 3-isopropylmalate/(R)-2-methylmalate dehydratase large subunit: leuA; 3-isopropylmalate/(R)-2-methylmalate dehydratase small subunit: leuD.
Step 3: (2R,3S)-3-Isopropylmalate => 4-Methyl-2-oxopentanoate. (2R,3S)-3-Isopropylmalate + NAD+ <=> (2S)-2-Isopropyl-3-oxosuccinate + NADH + H+ (R04426, EC 1.1.1.85). Catalysed by 3-isopropylmalate dehydrogenase: leuB (RB3767), leuB (RB12597). Then: 4-Methyl-2-oxopentanoate + CO2 <=> (2S)-2-Isopropyl-3-oxosuccinate (R01652). Non-enzymatic.

[Reaction sequence 3 (genes listed for only part of it)]
Step 1: Pyruvate => (R)-2-Methylmalate. Reaction R07399. No gene is listed for this step.
Step 2: (R)-2-Methylmalate => 2-Methylmaleate. (R)-2-Methylmalate <=> 2-Methylmaleate + H2O (R03896, EC 4.2.1.35). Catalysed by 3-isopropylmalate/(R)-2-methylmalate dehydratase large subunit: leuA; 3-isopropylmalate/(R)-2-methylmalate dehydratase small subunit: leuD.
Step 3: 2-Methylmaleate => D-erythro-3-Methylmalate. 2-Methylmaleate + H2O <=> D-erythro-3-Methylmalate (R03898, EC 4.2.1.35). Catalysed by 3-isopropylmalate/(R)-2-methylmalate dehydratase large subunit: leuA; 3-isopropylmalate/(R)-2-methylmalate dehydratase small subunit: leuD.
Step 4: D-erythro-3-Methylmalate => 2-Oxobutanoate. 2-Oxobutanoate + CO2 + NADH + H+ <=> D-erythro-3-Methylmalate + NAD+ (R00994, EC 1.1.1.85). Catalysed by 3-isopropylmalate dehydrogenase: leuB.

[Further reactions]
* L-Threonine => 2-Oxobutanoate. L-Threonine <=> 2-Oxobutanoate + Ammonia (R00996, EC 4.3.1.19). Catalysed by threonine dehydratase: ilvA (RB5151).
* L-Leucine <=> 4-Methyl-2-oxopentanoate. L-Leucine + 2-Oxoglutarate <=> 4-Methyl-2-oxopentanoate + L-Glutamate (R01090, EC 2.6.1.42). Catalysed by branched-chain amino acid aminotransferase: ilvE.

This pathway is Valine, leucine and isoleucine biosynthesis - Rhodopirellula baltica.
KEGG pathway rba00290
Class: Metabolism > Amino acid metabolism

[Modules complete in this genome]
* Valine/isoleucine biosynthesis, pyruvate => valine / 2-oxobutanoate => isoleucine (M00019)
* Isoleucine biosynthesis, threonine => 2-oxobutanoate => isoleucine (M00570)
* Leucine biosynthesis, 2-oxoisovalerate => 2-oxoisocaproate (M00432)
